Lipopolysaccharide Biosynthesis / Recycling in Belliella baltica DSM 15883
Subsystem of EMBL GEMs Belliella baltica DSM 15883, a genome-scale metabolic model of Belliella baltica DSM 15883. It holds 11 reactions and 11 genes.
The model file names no subsystems; reactions are grouped by the subsystem or pathway that their identifiers have in BiGG, VMH, KEGG or MetaCyc, so a group may be only a fragment of its pathway.

- D-Arabinose 5-phosphate + H2O + Phosphoenolpyruvate -> 3-Deoxy-D-manno-octulosonate 8-phosphate + Phosphate in the cytosol. 3-deoxy -D-manno-octulosonic -acid 8-phosphate synthase (EC 2.5.1.55), encoded by WP_014770885.1.
- H2O + 3-Deoxy-D-manno-octulosonate 8-phosphate -> 3-Deoxy-D-manno-2-octulosonate + Phosphate in the cytosol. 3-deoxy-manno-octulosonate-8-phosphatase (EC 3.1.3.45), encoded by WP_014770886.1.
- CTP + 3-Deoxy-D-manno-2-octulosonate -> CMP-3-deoxy-D-manno-octulosonate + Diphosphate in the cytosol. 3-deoxy-manno-octulosonate cytidylyltransferase (EC 2.7.7.38), encoded by WP_014773807.1.
- CMP-3-deoxy-D-manno-octulosonate + 2,3,2'3'-Tetrakis(beta-hydroxymyristoyl)-D-glucosaminyl-1,6-beta-D-glucosamine 1,4'-bisphosphate -> CMP + H+ + KDO-lipid IV(A) in the cytosol. 3-deoxy-D-manno-octulosonic acid transferase (EC 2.4.99.12), encoded by WP_014772189.1.
- CMP-3-deoxy-D-manno-octulosonate + KDO-lipid IV(A) -> CMP + H+ + KDO(2)-lipid IV(A) in the cytosol. 3-deoxy-D-manno-octulosonic acid transferase (EC 2.4.99.13), encoded by WP_014772189.1.
- (R)-3-Hydroxytetradecanoyl-[acyl-carrier protein] + UDP-N-acetyl-D-glucosamine <-> Acyl carrier protein + UDP-3-O-(3-hydroxytetradecanoyl)-N-acetylglucosamine in the cytosol. UDP-N-acetylglucosamine acyltransferase (EC 2.3.1.129), encoded by WP_014774141.1.
- H2O + UDP-3-O-(3-hydroxytetradecanoyl)-N-acetylglucosamine -> Acetate + UDP-3-O-(3-hydroxytetradecanoyl)-D-glucosamine in the cytosol. UDP-3-O-acetylglucosamine deacetylase (EC 3.5.1.108), encoded by WP_014774140.1.
- (R)-3-Hydroxytetradecanoyl-[acyl-carrier protein] + UDP-3-O-(3-hydroxytetradecanoyl)-D-glucosamine -> Acyl carrier protein + H+ + UDP-2,3-bis(3-hydroxytetradecanoyl)glucosamine in the cytosol. UDP-3-O-(3-hydroxymyristoyl)glucosamine acyltransferase (EC 2.3.1.191), encoded by WP_014773019.1 or WP_014774139.1.
- 2,3-Bis(3-hydroxytetradecanoyl)-beta-D-glucosaminyl 1-phosphate + UDP-2,3-bis(3-hydroxytetradecanoyl)glucosamine -> H+ + Lipid A Disaccharide + UDP in the cytosol. Lipid A disaccaride synthase (EC 2.4.1.182), encoded by WP_014772492.1.
- ATP + Lipid A Disaccharide -> ADP + H+ + 2,3,2'3'-Tetrakis(beta-hydroxymyristoyl)-D-glucosaminyl-1,6-beta-D-glucosamine 1,4'-bisphosphate in the cytosol. Tetraacyldisaccharide 4'kinase (EC 2.7.1.130), encoded by WP_014772775.1.
- H2O + UDP-2,3-bis(3-hydroxytetradecanoyl)glucosamine -> 2 H+ + 2,3-Bis(3-hydroxytetradecanoyl)-beta-D-glucosaminyl 1-phosphate + UMP in the cytosol. UDP-sugar hydrolase (EC 3.6.1.54), encoded by WP_014774108.1.

Genes: WP_014773807.1, WP_014770886.1, WP_014770885.1, WP_014772492.1, WP_014772189.1, WP_014772775.1, WP_014773019.1, WP_014774139.1, WP_014774141.1, WP_014774140.1, WP_014774108.1